One subsystem of Gut microbiome atlas model msp_1818, a genome-scale metabolic model of unclassified Saccharopolyspora (metagenomic species pangenome msp_1818): 4 reactions.
The model file names no subsystems; reactions are grouped by the subsystem or pathway that their identifiers have in BiGG, VMH, KEGG or MetaCyc, so a group may be only a fragment of its pathway.

1. D-Ribulose 1,5-bisphosphate carboxy-lyase (dimerizing), EC 4.1.1.39
   H2O + CO2 + D-Ribulose 1,5-bisphosphate -> 2 H+ + 2 3-Phosphoglycerate  (cytosol)

2. D-Fructose-6-phosphate D-erythrose-4-phosphate-lyase, EC 4.1.2.9, 4.1.2.22
   Phosphate + H+ + D-fructose-6-phosphate -> H2O + Acetylphosphate + D-Erythrose4-phosphate  (cytosol)

3. D-Fructose 6-phosphate:D-glyceraldehyde-3-phosphate glycolaldehyde, EC 2.2.1.1
   D-fructose-6-phosphate + Glyceraldehyde3-phosphate <-> D-Xylulose5-phosphate + D-Erythrose4-phosphate  (cytosol)

4. Sedoheptulose 1,7-bisphosphate D-glyceraldehyde-3-phosphate-lyase, EC 4.1.2.13
   Sedoheptulose 1,7-bisphosphate <-> Glycerone-phosphate + D-Erythrose4-phosphate  (cytosol)

Subsystem: Carbon fixation in photosynthetic organisms